A KEGG organism pathway
Organism: Sporomusa acidovorans (Prokaryotes > Bacteria > other Bacillota > Sporomusa)
Derived from the reference map by orthology, which does not show that the pathway is active here.
Only part of this genome's gene assignments is listed here.

Reaction sequence 1 (genes listed for only part of it)
1) GTP => 2,5-Diamino-6-(5-phospho-D-ribosylamino)pyrimidin-4(3H)-one. GTP + 4 H2O <=> Formate + 2,5-Diamino-6-(5-phospho-D-ribosylamino)pyrimidin-4(3H)-one + 2 Orthophosphate (R00425, EC 3.5.4.25). Catalysed by 3,4-dihydroxy 2-butanone 4-phosphate synthase / GTP cyclohydrolase II: ribBA (SPACI_027660).
2) 2,5-Diamino-6-(5-phospho-D-ribosylamino)pyrimidin-4(3H)-one => 5-Amino-6-(5'-phosphoribosylamino)uracil. 2,5-Diamino-6-(5-phospho-D-ribosylamino)pyrimidin-4(3H)-one + H2O <=> 5-Amino-6-(5'-phosphoribosylamino)uracil + Ammonia (R03459, EC 3.5.4.26). Catalysed by diaminohydroxyphosphoribosylaminopyrimidine deaminase / 5-amino-6-(5-phosphoribosylamino)uracil reductase: ribD (SPACI_027680).
3) 5-Amino-6-(5'-phosphoribosylamino)uracil => 5-Amino-6-(5'-phospho-D-ribitylamino)uracil. 5-Amino-6-(5'-phospho-D-ribitylamino)uracil + NADP+ <=> 5-Amino-6-(5'-phosphoribosylamino)uracil + NADPH + H+ (R03458, EC 1.1.1.193). Catalysed by diaminohydroxyphosphoribosylaminopyrimidine deaminase / 5-amino-6-(5-phosphoribosylamino)uracil reductase: ribD.
4) 5-Amino-6-(5'-phospho-D-ribitylamino)uracil => 5-Amino-6-(1-D-ribitylamino)uracil. Reaction R07280.
5) New starting compound: D-Ribulose 5-phosphate => L-3,4-Dihydroxybutan-2-one 4-phosphate. D-Ribulose 5-phosphate <=> L-3,4-Dihydroxybutan-2-one 4-phosphate + Formate (R07281, EC 4.1.99.12). Catalysed by 3,4-dihydroxy 2-butanone 4-phosphate synthase: ribB (SPACI_054460); 3,4-dihydroxy 2-butanone 4-phosphate synthase / GTP cyclohydrolase II: ribBA.
6) 5-Amino-6-(1-D-ribitylamino)uracil + L-3,4-Dihydroxybutan-2-one 4-phosphate => 6,7-Dimethyl-8-(D-ribityl)lumazine. 5-Amino-6-(1-D-ribitylamino)uracil + L-3,4-Dihydroxybutan-2-one 4-phosphate <=> 6,7-Dimethyl-8-(D-ribityl)lumazine + 2 H2O + Orthophosphate (R04457, EC 2.5.1.78). Catalysed by 6,7-dimethyl-8-ribityllumazine synthase: ribH (SPACI_027650).
7) 6,7-Dimethyl-8-(D-ribityl)lumazine => Riboflavin. 2 6,7-Dimethyl-8-(D-ribityl)lumazine <=> Riboflavin + 5-Amino-6-(1-D-ribitylamino)uracil (R00066, EC 2.5.1.9). Catalysed by riboflavin synthase: ribE (SPACI_027670).
8) Riboflavin => FMN. Reaction R00549.
9) FMN => FAD. Reaction R00161.

Further reactions
Dimethylallyl phosphate + Reduced FMN => Prenylated FMNH2. Dimethylallyl phosphate + Reduced FMN <=> Prenylated FMNH2 + Orthophosphate (R11225, EC 2.5.1.129). Catalysed by flavin prenyltransferase: ecdB (SPACI_045470).
Dimethylallyl diphosphate => Dimethylallyl phosphate. Dimethylallyl diphosphate + H2O <=> Dimethylallyl phosphate + Orthophosphate (R12896, EC 3.6.1.-). Catalysed by ADP-ribose diphosphatase: nudF (SPACI_029070).
Prenol => Dimethylallyl phosphate. Prenol + ATP <=> Dimethylallyl phosphate + ADP (R12897, EC 2.7.1.-). Catalysed by hydroxyethylthiazole kinase: thiM (SPACI_015300).

Name of this pathway: Riboflavin metabolism - Sporomusa acidovorans
KEGG pathway sacv00740
Class: Metabolism > Metabolism of cofactors and vitamins
